Hypertrophic cardiomyopathy - Suncus etruscus (white-toothed pygmy shrew)
KEGG pathway setr05410
Organism: Suncus etruscus (white-toothed pygmy shrew) (Eukaryotes > Animals > Mammals > Eulipotyphla)
Projected from a reference pathway through KEGG orthologs, so not all of it need apply to this organism.
Class: Human Diseases > Cardiovascular disease

Interactions and regulation (reference wiring, genes placed by orthology)
- LAMA1/LAMA2 binds DAG1.
- DAG1 binds DAG1.
- ITGB1 group (ITGB1, ITGB3, ITGB4, ITGB5, ITGB6, ITGB7, ITGB8) binds ACTG1/ACTB.
- SSPN binds the complex of SGCD + SGCG/SGCZ + SGCB + SGCA/SGCE.
- DTNA binds the complex of SNTA1/SNTB1/SNTB2 + NOS1.
- CAV3 binds NOS1.
- TNNC1 binds TNNI3 and TNNT2.
- TNNT2 binds TNNI3 and TPM1/TPM2/TPM4.
- TNNI3 binds ACTC1.
- ACTC1 binds TPM1/TPM2/TPM4 and MYH7/126001345 [MYH6_7].
- MYH7/126001345 [MYH6_7] binds MYL3 and MYL2.
- MYBPC3 binds MYH7/126001345 [MYH6_7].

Genes
- 126001078: angiotensin-converting enzyme-like [K01283; EC 3.4.15.1]
- 126001089: LOW QUALITY PROTEIN: angiotensin-converting enzyme-like protein Ace3 [K01283; EC 3.4.15.1]
- TNF (125996221): tumor necrosis factor [K03156]
- CACNA1C (126022196): voltage-dependent L-type calcium channel subunit alpha-1C [K04850]
- CACNA1D (126013230): LOW QUALITY PROTEIN: voltage-dependent L-type calcium channel subunit alpha-1D [K04851]
- CACNA1F (125999147): LOW QUALITY PROTEIN: voltage-dependent L-type calcium channel subunit alpha-1F [K04853]
- CACNA1S (126004344): voltage-dependent L-type calcium channel subunit alpha-1S [K04857]
- CACNA2D1 (126013608): voltage-dependent calcium channel subunit alpha-2/delta-1 [K04858]
- CACNA2D2 (126014017): voltage-dependent calcium channel subunit alpha-2/delta-2 isoform X1 [K04859]
- CACNA2D3 (126014432): LOW QUALITY PROTEIN: voltage-dependent calcium channel subunit alpha-2/delta-3 [K04860]
- CACNA2D4 (126022195): voltage-dependent calcium channel subunit alpha-2/delta-4 [K04861]
- CACNB1 (126017373): voltage-dependent L-type calcium channel subunit beta-1 isoform X1 [K04862]
- CACNB2 (126014465): voltage-dependent L-type calcium channel subunit beta-2 isoform X1 [K04863]
- CACNB3 (126022513): voltage-dependent L-type calcium channel subunit beta-3 isoform X1 [K04864]
- CACNB4 (126008765): voltage-dependent L-type calcium channel subunit beta-4 isoform X1 [K04865]
- CACNG1 (126019212): voltage-dependent calcium channel gamma-1 subunit [K04866]
- CACNG2 (126006287): voltage-dependent calcium channel gamma-2 subunit [K04867]
- CACNG3 (126030924): voltage-dependent calcium channel gamma-3 subunit [K04868]
- CACNG4 (126018659): LOW QUALITY PROTEIN: voltage-dependent calcium channel gamma-4 subunit [K04869]
- CACNG5 (126018836): voltage-dependent calcium channel gamma-5 subunit [K04870]
- CACNG6 (126028041): voltage-dependent calcium channel gamma-6 subunit [K04871]
- CACNG7 (126028026): voltage-dependent calcium channel gamma-7 subunit isoform X1 [K04872]
- CACNG8 (126028033): voltage-dependent calcium channel gamma-8 subunit [K04873]
- RYR2 (126030795): ryanodine receptor 2 [K04962]
- IGF1 (126022310): insulin-like growth factor I isoform X1 [K05459]
- LAMA1 (126004466): laminin subunit alpha-1 [K05637]
- LAMA2 (126005849): laminin subunit alpha-2 [K05637]
- ACTG1 (126013539): actin, cytoplasmic 2 [K05692]
- ACTB (126030444): actin, cytoplasmic 1 [K05692]
- ITGB1 (126013943): integrin beta-1 [K05719]
- SLC8A3 (126003977): sodium/calcium exchanger 3 isoform X1 [K05849]
- SLC8A1 (126023867): sodium/calcium exchanger 1 isoform X1 [K05849]
- SLC8A2 (126028196): sodium/calcium exchanger 2 [K05849]
- ATP2A3 (126020656): sarcoplasmic/endoplasmic reticulum calcium ATPase 3 [K05853; EC 7.2.2.10]
- ATP2A1 (126029517): sarcoplasmic/endoplasmic reticulum calcium ATPase 1 [K05853; EC 7.2.2.10]
- ATP2A2 (126030555): sarcoplasmic/endoplasmic reticulum calcium ATPase 2 [K05853; EC 7.2.2.10]
- TNNC1 (126014140): troponin C, slow skeletal and cardiac muscles [K05865]
- DAG1 (126014025): dystroglycan 1 [K06265]
- ITGA2B (126020216): LOW QUALITY PROTEIN: integrin alpha-IIb [K06476]
- ITGA1 (126000963): LOW QUALITY PROTEIN: integrin alpha-1 [K06480]
- ITGA2 (126001843): integrin alpha-2 [K06481]
- ITGA3 (126016471): integrin alpha-3 [K06482]
- ITGA4 (126008620): integrin alpha-4 [K06483]
- ITGA5 (126022672): integrin alpha-5 [K06484]
- ITGA6 (126009161): integrin alpha-6 [K06485]
- ITGAV (126008895): integrin alpha-V [K06487]
- ITGB3 (126020271): integrin beta-3 [K06493]
- ITGB4 (126001270): integrin beta-4 [K06525]
- ITGA7 (126022964): integrin alpha-7 isoform X1 [K06583]
- ITGA8 (126014205): LOW QUALITY PROTEIN: integrin alpha-8 [K06584]
- ITGA9 (125998190): integrin alpha-9 [K06585]
- ITGA10 (126020678): integrin alpha-10 isoform X1 [K06586]
- ITGA11 (126016077): integrin alpha-11 [K06587]
- ITGB5 (126026177): integrin beta-5 [K06588]
- ITGB6 (126009024): integrin beta-6 isoform X1 [K06589]
- ITGB7 (126022467): integrin beta-7 [K06590]
- ITGB8 (126025997): integrin beta-8 [K06591]
- PRKAA1 (126000044): LOW QUALITY PROTEIN: 5'-AMP-activated protein kinase catalytic subunit alpha-1 [K07198; EC 2.7.11.31]
- PRKAA2 (126010983): LOW QUALITY PROTEIN: 5'-AMP-activated protein kinase catalytic subunit alpha-2 [K07198; EC 2.7.11.31]
- PRKAB2 (126020754): 5'-AMP-activated protein kinase subunit beta-2 [K07199]
- PRKAB1 (126030640): 5'-AMP-activated protein kinase subunit beta-1 [K07199]
- PRKAG3 (126001663): 5'-AMP-activated protein kinase subunit gamma-3 [K07200]
- PRKAG2 (126014825): 5'-AMP-activated protein kinase subunit gamma-2 isoform X1 [K07200]
- PRKAG1 (126022562): 5'-AMP-activated protein kinase subunit gamma-1 [K07200]
- DES (126001060): desmin [K07610]
- AGT (126013421): angiotensinogen [K09821]
- MYL2 (126031105): myosin regulatory light chain 2, ventricular/cardiac muscle isoform isoform X1 [K10351]
- TPM1 (126008773): tropomyosin alpha-1 chain isoform X1 [K10373]
- TPM2 (126009446): tropomyosin 2 [K10374]
- TPM4 (126029452): tropomyosin 4 [K10375]
- TNNI3 (126028716): troponin I, cardiac muscle [K12044]
- TNNT2 (126004359): troponin T, cardiac muscle [K12045]
- ACTC1 (126032092): actin, alpha cardiac muscle 1 isoform X1 [K12314]
- SGCD (126011981): delta-sarcoglycan [K12563]
- SGCG (126015761): gamma-sarcoglycan [K12564]
- SGCA (126020522): alpha-sarcoglycan [K12565]
- SGCB (126032472): beta-sarcoglycan [K12566]
- TTN (126008623): LOW QUALITY PROTEIN: titin [K12567; EC 2.7.11.1]
- MYBPC3 (126018601): myosin-binding protein C, cardiac-type [K12568]
- EMD (125999085): emerin [K12569]
- LMNA (126020706): lamin [K12641]
- MYL3 (126014099): myosin light chain 3 [K12749]
- CAV3 (125998095): caveolin-3 [K12959]
- NOS1 (126030681): nitric oxide synthase, brain [K13240; EC 1.14.13.39]
- TGFB1 (126028183): transforming growth factor beta-1 proprotein [K13375]
- TGFB2 (126003348): transforming growth factor beta-2 proprotein isoform X1 [K13376]
- TGFB3 (126004037): transforming growth factor beta-3 proprotein isoform X1 [K13377]
- EDN1 (125996344): endothelin-1 [K16366]
- 126001345: myosin heavy chain 6/7 [K17751]
- MYH7 (126001459): myosin heavy chain 6/7 [K17751]
- SSPN (126022821): sarcospan [K22194]
- SNTA1 (126017344): alpha-syntrophin [K24063]
- SNTB1 (126009071): beta-syntrophin [K24064]
- SNTB2 (126027418): beta-syntrophin [K24064]
- DTNA (126003451): dystrobrevin alpha [K26998]
- SGCE (126024198): epsilon-sarcoglycan [K27061]
- SGCZ (126006899): zeta-sarcoglycan [K27062]
